Organism: Homo sapiens
Evidence: text mining, prediction, high-throughput screens or automatic expansion of pathway diagrams; not curated as such by hand

Text-mined or predicted regulation:
1. Transcription factors without a cited paper, each regulates transcription of [this gene product]: CEBPA, CTCF, EGR1, EPAS1, FOXP1, HNF4A, STAT1, ZNF263 [PAZAR, DoRothEA confidence D]

Target: RSPH9
Identifier: Q9H1X1
Protein name: Radial spoke head protein 9 homolog